Monobactam biosynthesis - Marinobacter flavimaris
KEGG pathway mfli00261
Organism: Marinobacter flavimaris (Prokaryotes > Bacteria > other Gammaproteobacteria > Marinobacter)
Projected from a reference pathway through KEGG orthologs, so not all of it need apply to this organism.
Only part of this genome's gene assignments is listed here.
Class: Metabolism > Biosynthesis of other secondary metabolites

Reactions
  Sulfate => Adenylyl sulfate. ATP + Sulfate <=> Diphosphate + Adenylyl sulfate (R00529, EC 2.7.7.4). Catalysed by sulfate adenylyltransferase subunit 1: cysN (ACGK9W_07510), cysN (ACGK9W_10200); sulfate adenylyltransferase subunit 2: cysD (ACGK9W_07505), cysD (ACGK9W_10195).
  Pyruvate + L-Aspartate 4-semialdehyde => (2S,4S)-4-Hydroxy-2,3,4,5-tetrahydrodipicolinate. L-Aspartate 4-semialdehyde + Pyruvate <=> (2S,4S)-4-Hydroxy-2,3,4,5-tetrahydrodipicolinate + H2O (R10147, EC 4.3.3.7). Catalysed by 4-hydroxy-tetrahydrodipicolinate synthase: dapA (ACGK9W_07690).
  (2S,4S)-4-Hydroxy-2,3,4,5-tetrahydrodipicolinate => 2,3,4,5-Tetrahydrodipicolinate. 2,3,4,5-Tetrahydrodipicolinate + NAD+ + H2O <=> (2S,4S)-4-Hydroxy-2,3,4,5-tetrahydrodipicolinate + NADH + H+ (R04198, EC 1.17.1.8). Catalysed by 4-hydroxy-tetrahydrodipicolinate reductase: dapB (ACGK9W_13555).
  (2S,4S)-4-Hydroxy-2,3,4,5-tetrahydrodipicolinate => 2,3,4,5-Tetrahydrodipicolinate. 2,3,4,5-Tetrahydrodipicolinate + NADP+ + H2O <=> (2S,4S)-4-Hydroxy-2,3,4,5-tetrahydrodipicolinate + NADPH + H+ (R04199, EC 1.17.1.8). Catalysed by 4-hydroxy-tetrahydrodipicolinate reductase: dapB.

Other genes on the map
  asd (ACGK9W_07000): aspartate-semialdehyde dehydrogenase [K00133; EC 1.2.1.11]
